CTP biosynthesis via de novo pathway in Candidatus Phytoplasma pruni

Class: Pyrimidine metabolism. Proteins placed by automatic annotation (unreviewed entries).

Sub-pathway: UDP from UMP (UMPK route)
Step 1 of 1: UMP kinase (EC 2.7.4.22). Genes: pyrH (HR065_02305, A0A851HK56)
  UMP + ATP = UDP + ADP [RHEA:24400]

Sub-pathway: CTP from UDP
Step 2 of 2: CTP synthase (glutamine hydrolyzing) (EC 6.3.4.2). Genes: pyrG (HR065_00690, A0A851H9J3)
  UTP + L-glutamine + ATP + H2O = CTP + L-glutamate + ADP + phosphate + 2 H(+) [RHEA:26426]
  UTP + NH4(+) + ATP = CTP + ADP + phosphate + 2 H(+) [RHEA:16597]
  L-glutamine + H2O = L-glutamate + NH4(+) [RHEA:15889]
